One subsystem of KBase model GCF_000013705.1, a genome-scale metabolic model of Methylobacillus flagellatus KT: 18 reactions and 11 genes.
The model file names no subsystems; reactions are grouped by the subsystem or pathway that their identifiers have in BiGG, VMH, KEGG or MetaCyc, so a group may be only a fragment of its pathway.

1. phosphoenolpyruvate:D-arabinose-5-phosphate C-(1-carboxyvinyl)transferase (phosphate-hydrolysing, 2-carboxy-2-oxoethyl-forming), EC 2.5.1.55, 4.1.2.16
   H2O + Phosphoenolpyruvate + D-Arabinose5-phosphate → Phosphate + 3-Deoxy-D-manno-octulosonate8-phosphate  (cytosol)
   Genes: MFLA_RS09760

2. 3-Deoxy-D-manno-octulosonate-8-phosphate 8-phosphohydrolase, EC 3.1.3.45
   H2O + 3-Deoxy-D-manno-octulosonate8-phosphate → Phosphate + KDO  (cytosol)
   Genes: MFLA_RS00725

3. CTP:3-deoxy-D-manno-octulosonate cytidylyltransferase, EC 2.7.7.38
   CTP + KDO → PPi + H+ + CMP-KDO  (cytosol)
   Genes: MFLA_RS10685

4. CMP-3-deoxy-D-manno-oct-2-ulosonate:(KDO)-lipid IVA 3-deoxy-D-manno-oct-2-ulosonate transferase, EC 2.4.99.13
   CMP-KDO + KDO-lipid IV(A) → CMP + H+ + kdo2-lipid iva  (cytosol)

5. Endotoxin Synthesis (lauroyl transferase), EC 2.3.1.-, 2.3.1.241
   kdo2-lipid iva + Dodecanoyl-ACP → Lauroyl-KDO2-lipid IV(A) + ACP  (cytosol)
   Genes: MFLA_RS01015

6. Endotoxin Synthesis (myristoyl transferase), EC 2.3.1.-
   Lauroyl-KDO2-lipid IV(A) + Myristoyl-ACP → kdo2-lipid a + ACP  (cytosol)

7. CMP-3-deoxy-D-manno-oct-2-ulosonate:lipid IVA 3-deoxy-D-manno-oct-2-ulosonate transferase, EC 2.4.99.12
   CMP-KDO + Lipid IV(A) → CMP + H+ + KDO-lipid IV(A)  (cytosol)

8. (R)-3-Hydroxytetradecanoly-[acyl-carrier-protein]:UDP-N-acetyl-glucosamine 3-O-(3-hydroxytetradecanoyl)transferase, EC 2.3.1.129
   UDP-N-acetylglucosamine + H+ + HMA → UDP-3-O-(beta-hydroxymyristoyl)-N-acetylglucosamine + ACP  (cytosol)
   Genes: MFLA_RS07780

9. UDP-3-O-[(3R)-3-hydroxymyristoyl]-N-acetylglucosamine amidohydrolase, EC 3.5.1.108
   H2O + UDP-3-O-(beta-hydroxymyristoyl)-N-acetylglucosamine ⇌ Acetate + UDP-3-O-(beta-hydroxymyristoyl)-D-glucosamine  (cytosol)
   Genes: MFLA_RS11555

10. (3R)-3-hydroxymyristoyl-[acyl-carrier protein]:UDP-3-O-[(3R)-3-hydroxymyristoyl]-alpha-D-glucosamine N-acetyltransferase, EC 2.3.1.191
   UDP-3-O-(beta-hydroxymyristoyl)-D-glucosamine + HMA → UDP-2,3-bis(3-hydroxytetradecanoyl)glucosamine + ACP  (cytosol)
   Genes: MFLA_RS07790

11. UDP-2,3-bis(3-hydroxytetradecanoyl)glucosamine:2,3-bis-(3-hydroxytetradecanoyl)-alpha-D-glucosaminyl-1-phosphate 2,3-bis(3-hydroxytetradecanoyl)-glucosaminyltransferase, EC 2.4.1.182
   UDP-2,3-bis(3-hydroxytetradecanoyl)glucosamine + Lipid X ⇌ UDP + Lipid A disaccharide  (cytosol)
   Genes: MFLA_RS07775

12. ATP:2,3,2',3'-tetrakis(3-hydroxytetradecanoyl)-D-glucosaminyl-beta-D-1,6-glucosaminyl-alpha-phosphate 4-O'-phosphotransferase, EC 2.7.1.130
   ATP + Lipid A disaccharide ⇌ ADP + H+ + Lipid IV(A)  (cytosol)
   Genes: MFLA_RS10695

13. UDP-2,3-bis[(3R)-3-hydroxymyristoyl]-alpha-D-glucosamine 2,3-bis[(3R)-3-hydroxymyristoyl]-beta-D-glucosaminyl 1-phosphate phosphohydrolase, EC 3.6.1.54
   H2O + UDP-2,3-bis(3-hydroxytetradecanoyl)glucosamine → 2 H+ + UMP + Lipid X  (cytosol)
   Genes: MFLA_RS02530

14. D-glycero-beta-D-manno-heptose-7-phosphate aldose-ketose-isomerase, EC 5.3.1.28
   Sedoheptulose7-phosphate → D-Glycero-D-manno-heptose7-phosphate  (cytosol)

15. ATP:D-glycero-beta-D-manno-heptose 7-phosphate 1-phosphotransferase, EC 2.7.1.167
   ATP + D-Glycero-D-manno-heptose7-phosphate → ADP + H+ + D-Glycero-D-manno-heptose1-7-bisphosphate  (cytosol)

16. D-glycero-beta-D-manno-heptose 1,7-bisphosphate 7-phosphohydrolase, EC 3.1.3.82
   H2O + D-Glycero-D-manno-heptose1-7-bisphosphate → Phosphate + D-Glycero-D-manno-heptose1-phosphate  (cytosol)

17. ATP:D-glycero-beta-D-manno-heptose 1-phosphate adenylyltransferase, EC 2.7.7.70
   ATP + D-Glycero-D-manno-heptose1-phosphate → PPi + ADP-D-glycero-D-manno-heptose  (cytosol)

18. ADP-D-glycero-D-manno-heptose 6-epimerase, EC 5.1.3.20
   ADP-D-glycero-D-manno-heptose ⇌ ADP-L-glycero-D-manno-heptose  (cytosol)
   Genes: MFLA_RS03940

Genes: MFLA_RS10695, MFLA_RS09760, MFLA_RS00725, MFLA_RS07775, MFLA_RS07790, MFLA_RS11555, MFLA_RS10685, MFLA_RS01015, MFLA_RS07780, MFLA_RS02530, MFLA_RS03940

Subsystem: Lipopolysaccharide biosynthesis